A KEGG organism pathway
Organism: Camelus ferus (Wild Bactrian camel) (Eukaryotes > Animals > Mammals > Artiodactyla)
The steps and any description are KEGG's general ones. This genome's genes are matched to them by orthology.

Interactions and regulation (reference wiring, genes placed by orthology):
  The complex of ATRIP + ATR phosphorylates FANCM, FANCA, FANCG and FANCI.
  FANCM binds FAAP24 and CENPX/102509398 [APITD1].
  FAAP24 binds TELO2.
  TELO2 activates ATR.
  ATR phosphorylates BRCA1.
  The complex of USP1 + WDR48 inhibits FANCL.
  The complex of FANCM + FANCG + FANCL + FAAP100 + FANCA + 102515299 [FANCB] + UBE2T + CENPX/102509398 [APITD1] + FANCC + FAAP24 + HES1 + FANCE + FANCF ubiquitinates FANCI and FANCD2.
  FANCD2 activates BRCA2 and FAN1.
  BRCA2 activates RAD51.
  FAN1 activates the complex of MLH1 + PMS2.
  The complex of BLM + RMI1 + RMI2 + TOP3A/TOP3B binds FANCM and RPA1 group (RPA1, RPA2, RPA3, RPA4).
  BRIP1 binds the complex of PALB2 + BRCA2.
  BRIP1 activates the complex of MLH1 + PMS2.
  The complex of PALB2 + BRCA2 activates RAD51C.

Genes:
  REV3L (102508138): DNA polymerase zeta catalytic subunit isoform X1 [K02350; EC 2.7.7.7]
  TOP3A (102508654): DNA topoisomerase 3-alpha isoform X1 [K03165; EC 5.6.2.1]
  TOP3B (102517337): DNA topoisomerase 3-beta-1 isoform X1 [K03165; EC 5.6.2.1]
  POLH (102513294): DNA polymerase eta isoform X1 [K03509; EC 2.7.7.7]
  POLI (102508367): DNA polymerase iota isoform X1 [K03510; EC 2.7.7.7]
  POLK (102507560): DNA polymerase kappa isoform X1 [K03511; EC 2.7.7.7]
  REV1 (102504627): DNA repair protein REV1 [K03515; EC 2.7.7.-]
  RAD51 (102523879): DNA repair protein RAD51 homolog 1 [K04482]
  HES1 (102503828): transcription factor HES-1 isoform X1 [K06054]
  ATR (102516904): serine/threonine-protein kinase ATR [K06640; EC 2.7.11.1]
  RPA1 (102516201): replication factor A1 [K07466]
  MLH1 (102517643): DNA mismatch repair protein Mlh1 isoform X2 [K08734]
  BRCA2 (102515425): LOW QUALITY PROTEIN: breast cancer type 2 susceptibility protein [K08775]
  MUS81 (102512984): crossover junction endonuclease MUS81 [K08991; EC 3.1.22.-]
  SLX4 (102508596): structure-specific endonuclease subunit SLX4 (BTB/POZ domain-containing protein 12) [K10484]
  BRCA1 (102512160): breast cancer type 1 susceptibility protein isoform X1 [K10605; EC 2.3.2.27]
  FANCL (102505301): E3 ubiquitin-protein ligase FANCL isoform X1 [K10606; EC 2.3.2.27]
  RPA2 (102521343): replication factor A2 [K10739]
  RPA3 (102516026): replication factor A3 [K10740]
  RPA4 (102514279): replication factor A4 [K10741]
  ERCC4 (102514345): DNA excision repair protein ERCC-4 [K10848; EC 3.1.-.-]
  ERCC1 (102523113): DNA excision repair protein ERCC-1 [K10849]
  PMS2 (102509855): DNA mismatch repair protein PMS2 [K10858]
  RAD51C (102512044): RAD51-like protein 2 [K10870]
  EME2 (102508225): crossover junction endonuclease EME2 [K10883]
  FANCA (102511987): fanconi anemia group A protein [K10888]
  102515299: fanconi anemia group B protein [K10889]
  FANCC (102514158): fanconi anemia group C protein [K10890]
  FANCD2 (102514250): fanconi anemia group D2 protein [K10891]
  FANCE (102522546): fanconi anemia group E protein [K10892]
  FANCF (102508997): fanconi anemia group F protein [K10893]
  FANCG (102509191): fanconi anemia group G protein [K10894]
  FANCI (102507298): fanconi anemia group I protein [K10895]
  FANCM (102518664): fanconi anemia group M protein [K10896]
  PALB2 (102512741): partner and localizer of BRCA2 [K10897]
  FAAP24 (102509115): fanconi anemia-associated protein [K10898]
  BLM (102513550): Bloom syndrome protein isoform X1 [K10901; EC 5.6.2.4]
  ATRIP (102515288): ATR interacting protein [K10905]
  RMI1 (102508195): RecQ-mediated genome instability protein 1 [K10990]
  FAAP100 (102521510): fanconi anemia core complex 100 kDa subunit [K10993]
  TELO2 (102507473): telomere length regulation protein [K11137]
  102509398: centromere protein S [K11511]
  USP1 (102522295): ubiquitin carboxyl-terminal hydrolase 1 [K11832; EC 3.4.19.12]
  UBE2T (102507192): ubiquitin-conjugating enzyme E2 T [K13960; EC 2.3.2.23]
  SLX1A (102512121): structure-specific endonuclease subunit SLX1 [K15078; EC 3.6.1.-]
  CENPX (102508462): centromere protein X [K15360]
  WDR48 (102515731): WD repeat-containing protein 48 [K15361]
  BRIP1 (102505597): LOW QUALITY PROTEIN: Fanconi anemia group J protein [K15362; EC 5.6.2.3]
  FAN1 (102518212): fanconi-associated nuclease 1 [K15363; EC 3.1.21.-, 3.1.4.1]
  RMI2 (116657591): RecQ-mediated genome instability protein 2 [K15365]
  POLN (102514088): DNA polymerase nu [K16618; EC 2.7.7.7]

The pathway described above: Fanconi anemia pathway - Camelus ferus (Wild Bactrian camel)
KEGG pathway cfr03460
Class: Genetic Information Processing > Replication and repair
